A KEGG organism pathway
Organism: Sporosarcina psychrophila (Prokaryotes > Bacteria > Bacilli > Sporosarcina)
Derived from the reference map by orthology, which does not show that the pathway is active here.

Reactions
- Crotonoyl-CoA => (S)-3-Hydroxybutanoyl-CoA. (S)-3-Hydroxybutanoyl-CoA <=> Crotonoyl-CoA + H2O (R03026, EC 4.2.1.17). Catalysed by enoyl-CoA hydratase: AZE41_14090.
- Benzamide => Benzoate. Benzamide + H2O <=> Benzoate + Ammonia (R05590, EC 3.5.1.4). Catalysed by amidase: AZE41_03545, AZE41_11350.

This pathway is Aminobenzoate degradation - Sporosarcina psychrophila.
KEGG pathway spsy00627
Class: Metabolism > Xenobiotics biodegradation and metabolism
